Fatty Acid Metabolism in Cylindrospermum stagnale PCC 7417
Subsystem of EMBL GEMs Cylindrospermum stagnale PCC 7417, a genome-scale metabolic model of Cylindrospermum stagnale PCC 7417. It holds 3 reactions.
The model file names no subsystems; reactions are grouped by the subsystem or pathway that their identifiers have in BiGG, VMH, KEGG or MetaCyc, so a group may be only a fragment of its pathway.

1. PLIPA1E160, EC 3.1.1.32
   H2O + Phosphatidylethanolamine (dihexadecanoyl, n-C16:0) → 2-Acyl-sn-glycero-3-phosphoethanolamine (n-C16:0) + H+ + Hexadecanoate (n-C16:0)  (cytosol)

2. PLIPA1E180, EC 3.1.1.32
   H2O + Phosphatidylethanolamine (dioctadecanoyl, n-C18:0) → 2-Acyl-sn-glycero-3-phosphoethanolamine (n-C18:0) + H+ + Octadecanoate (n-C18:0)  (cytosol)

3. FAS200
   3 H+ + Malonyl-CoA + 2 NADPH + Octadecanoate (n-C18:0) → CO2 + CoA + H2O + 2 NADP+ + Arachidic acid  (cytosol)